1D-myo-inositol hexakisphosphate biosynthesis V (from Ins(1,3,4)P3)

Organism: Eucalyptus grandis
Source: EgrandisCyc enzyme list, placed on PMN pathways by enzyme name (computationally predicted pathway/genome database)

Identifier: PWY-6554
Synonyms: phytate biosynthesis
Pathway class: Phytate Biosynthesis
Linked pathways: phytate -> inositol diphosphates biosynthesis
Evidence in the reference record: computational

Summary (from the reference record of this pathway):
Summary from MetaCyc: General Background 1D-myo-inositol 1,2,3,4,5,6-hexakisphosphate (phytate, phytic acid) is one of the most prevalent forms of phosphorylated inositols in the eukaryotic cell, with a total concentration of 15-100 μM [PMID 3426614, 1684044, 8435066]. It's cellular distribution is not completely known - some of it is soluble, some is "wall-papered" around membranes, while some is bound to proteins [PMID 9838040]. In plant seeds, large amount of phytate are complexed with cations and deposited as globular inclusions in membrane-bound storage bodies [PMID 15700415]. The compound has been proposed to have a number of signaling roles, including regulation of insulin exocytosis [PMID 9114007], regulation of nuclear mRNA export [PMID 10390371, 10683435], binding of the clathrin assembly proteins AP2 and AP3 [PMID 1849645, 1371119], inhibition of clathrin cage assembly [PMID 7814377, 7829485], and inhibition of serine and threonine protein phosphatases that are thought to regulate L-type Ca2+ channels [PMID 9334307]. About This Pathway In plant cells phytate serves as a storage form of myo-inositol, phosphate and mineral nutrients for utilization during seed germination and seedling growth. It is deposited within single-membrane storage organelles referred to as protein bodies and is usually present as mixed complexes with different cations, including K+, Mg2+, Ca2+, Fe2+, and Zn2+, known as phytin [PMID 11590064, 8744268]. Although phytin only makes up about 1% of the seed weight, it may contain up to 80% of the total seed phosphorus [PMID 15700415]. Phytate is also present in other plant tissues and organs such as pollen, roots, tuber and turions in smaller quantities [PMID 14568069]. One phytate biosynthetic pathway found in plants proceeds from D-myo-inositol (1,4,5)-trisphosphate (produced by phospholipase C) as described in 1D-myo-inositol hexakisphosphate biosynthesis I (from Ins(1,4,5)P3) by a series of successive phosphorylations carried out by only two enzymes. A second, indirect pathway, has been suggested to occur via D-myo-inositol (1,3,4)-trisphosphate. The pathway is indirect because D-myo-inositol (1,3,4)-trisphosphate itself is produced from D-myo-inositol (1,4,5)-trisphosphate (see D-myo-inositol (1,3,4)-trisphosphate biosynthesis). However, once formed, D-myo-inositol (1,3,4)-trisphosphate can be phosphorylated by inositol-tetrakisphosphate 1-kinase [multifunctional] (AT5G16760.1), an enzyme that does not recognize D-myo-inositol (1,4,5)-trisphosphate as substrate [PMID 14568069]. The products of AT5G16760.1 are then phosphorylated further by the same enzymes used in 1D-myo-inositol hexakisphosphate biosynthesis I (from Ins(1,4,5)P3).

Steps:
1. D-myo-inositol (1,3,4)-trisphosphate + ATP => H+ + D-myo-inositol (1,3,4,6)-tetrakisphosphate + ADP (EC 2.7.1.159; 2.7.1.133-RXN)
   enzyme: inositol 1,3,4-triphosphate 6 kinase, encoded by Eucgr.A00429, Eucgr.E00263, Eucgr.D02214, Eucgr.F02197, Eucgr.I02502, Eucgr.L02782
2. D-myo-inositol (1,3,4,6)-tetrakisphosphate + ATP => H+ + D-myo-inositol 1,3,4,5,6-pentakisphosphate + ADP (EC 2.7.1.140; 2.7.1.140-RXN)
   enzyme: inositol 1,3,4,6-tetrakisphosphate 5-kinase, encoded by Eucgr.K03510, Eucgr.K03506
3. D-myo-inositol (1,3,4)-trisphosphate + ATP => H+ + D-myo-inositol (1,3,4,5)-tetrakisphosphate + ADP (EC 2.7.1.159; 2.7.1.139-RXN)
   enzyme: myo-inositol polyphosphate kinase, encoded by Eucgr.A00429, Eucgr.E00263, Eucgr.D02214, Eucgr.F02197, Eucgr.I02502, Eucgr.L02782
4. D-myo-inositol (1,3,4,5)-tetrakisphosphate + ATP => H+ + D-myo-inositol 1,3,4,5,6-pentakisphosphate + ADP (EC 2.7.1.151; RXN-7184)
   no enzyme is linked to this step in the database
5. ATP + D-myo-inositol 1,3,4,5,6-pentakisphosphate => ADP + phytate + H+ (EC 2.7.1.158; RXN-7163)
   enzyme: inositol-1,3,4,5,6-pentakisphosphate 2-kinase, encoded by Eucgr.E00263, Eucgr.D02214, Eucgr.F01873
   follows step 2

Genes (9): Eucgr.A00429, Eucgr.E00263, Eucgr.D02214, Eucgr.F02197, Eucgr.I02502, Eucgr.L02782, Eucgr.K03510, Eucgr.K03506, Eucgr.F01873
